Organism: Isoalcanivorax pacificus W11-5. Proteins placed by automatic annotation (unreviewed entries).

Sub-pathway: IMP from 5-formamido-1-(5-phospho-D-ribosyl)imidazole-4-carboxamide
Step 1 of 1: IMP cyclohydrolase (EC 3.5.4.10); phosphoribosylaminoimidazolecarboxamide formyltransferase (EC 2.1.2.3). Genes: purH (S7S_13960, A0A0B4XLP6)
  IMP + H2O = 5-formamido-1-(5-phospho-D-ribosyl)imidazole-4-carboxamide [RHEA:18445]
  (6R)-10-formyltetrahydrofolate + 5-amino-1-(5-phospho-beta-D-ribosyl)imidazole-4-carboxamide = 5-formamido-1-(5-phospho-D-ribosyl)imidazole-4-carboxamide + (6S)-5,6,7,8-tetrahydrofolate [RHEA:22192]

Sub-pathway: N(1)-(5-phospho-D-ribosyl)glycinamide from 5-phospho-alpha-D-ribose 1-diphosphate
Step 1 of 2: amidophosphoribosyltransferase (EC 2.4.2.14). Genes: purF (S7S_08270, A0A0B4XMZ7)
  5-phospho-beta-D-ribosylamine + L-glutamate + diphosphate = 5-phospho-alpha-D-ribose 1-diphosphate + L-glutamine + H2O [RHEA:14905]
Step 2 of 2: phosphoribosylamine--glycine ligase (EC 6.3.4.13). Genes: purD (S7S_13965, A0A0B4XQY4)
  5-phospho-beta-D-ribosylamine + glycine + ATP = N(1)-(5-phospho-beta-D-ribosyl)glycinamide + ADP + phosphate + H(+) [RHEA:17453]

Sub-pathway: N(2)-formyl-N(1)-(5-phospho-D-ribosyl)glycinamide from N(1)-(5-phospho-D-ribosyl)glycinamide (10-formyl THF route)
Step 1 of 1: phosphoribosylglycinamide formyltransferase 1 (EC 2.1.2.2). Genes: purN (S7S_11575, A0A0B4XR68)
  N(1)-(5-phospho-beta-D-ribosyl)glycinamide + (6R)-10-formyltetrahydrofolate = N(2)-formyl-N(1)-(5-phospho-beta-D-ribosyl)glycinamide + (6S)-5,6,7,8-tetrahydrofolate + H(+) [RHEA:15053]

Sub-pathway: N(2)-formyl-N(1)-(5-phospho-D-ribosyl)glycinamide from N(1)-(5-phospho-D-ribosyl)glycinamide (formate route)
Step 1 of 1: phosphoribosylglycinamide formyltransferase 2 (EC 6.3.1.21). Genes: purT (S7S_04085, A0A0B4XGK3)
  N(1)-(5-phospho-beta-D-ribosyl)glycinamide + formate + ATP = N(2)-formyl-N(1)-(5-phospho-beta-D-ribosyl)glycinamide + ADP + phosphate + H(+) [RHEA:24829]

Sub-pathway: 5-amino-1-(5-phospho-D-ribosyl)imidazole from N(2)-formyl-N(1)-(5-phospho-D-ribosyl)glycinamide
Step 1 of 2: phosphoribosylformylglycinamidine synthase (EC 6.3.5.3). Genes: purL (S7S_04100, A0A0B4XLI3)
  N(2)-formyl-N(1)-(5-phospho-beta-D-ribosyl)glycinamide + L-glutamine + ATP + H2O = 2-formamido-N(1)-(5-O-phospho-beta-D-ribosyl)acetamidine + L-glutamate + ADP + phosphate + H(+) [RHEA:17129]
Step 2 of 2: phosphoribosylformylglycinamidine cyclo-ligase (EC 6.3.3.1). Genes: purM (S7S_11570, A0A0B4XNN9)
  2-formamido-N(1)-(5-O-phospho-beta-D-ribosyl)acetamidine + ATP = 5-amino-1-(5-phospho-beta-D-ribosyl)imidazole + ADP + phosphate + H(+) [RHEA:23032]

Sub-pathway: 5-amino-1-(5-phospho-D-ribosyl)imidazole-4-carboxylate from 5-amino-1-(5-phospho-D-ribosyl)imidazole (N5-CAIR route)
Step 2 of 2: 5-(carboxyamino)imidazole ribonucleotide mutase (EC 5.4.99.18). Genes: purE (S7S_16270, A0A0B4XR47)
  5-carboxyamino-1-(5-phospho-D-ribosyl)imidazole + H(+) = 5-amino-1-(5-phospho-D-ribosyl)imidazole-4-carboxylate [RHEA:13193]

Sub-pathway: 5-amino-1-(5-phospho-D-ribosyl)imidazole-4-carboxamide from 5-amino-1-(5-phospho-D-ribosyl)imidazole-4-carboxylate
Step 1 of 2: phosphoribosylaminoimidazolesuccinocarboxamide synthase (EC 6.3.2.6). Genes: purC (S7S_06440, A0A0B4XHQ3)
  5-amino-1-(5-phospho-D-ribosyl)imidazole-4-carboxylate + L-aspartate + ATP = (2S)-2-[5-amino-1-(5-phospho-beta-D-ribosyl)imidazole-4-carboxamido]succinate + ADP + phosphate + 2 H(+) [RHEA:22628]
Step 2 of 2: adenylosuccinate lyase (EC 4.3.2.2). Genes: S7S_08890 (A0A0B4XPJ6)
  N(6)-(1,2-dicarboxyethyl)-AMP = fumarate + AMP [RHEA:16853]
  (2S)-2-[5-amino-1-(5-phospho-beta-D-ribosyl)imidazole-4-carboxamido]succinate = 5-amino-1-(5-phospho-beta-D-ribosyl)imidazole-4-carboxamide + fumarate [RHEA:23920]

Sub-pathway: formate from 10-formyl-5,6,7,8-tetrahydrofolate
Step 1 of 1: formyltetrahydrofolate deformylase (EC 3.5.1.10). Genes: purU (S7S_10930, A0A0B4XQ79)
  (6R)-10-formyltetrahydrofolate + H2O = (6S)-5,6,7,8-tetrahydrofolate + formate + H(+) [RHEA:19833]

Pathway: IMP biosynthesis via de novo pathway (purine metabolism) in Isoalcanivorax pacificus W11-5.
